Organism: Humulus lupulus
Source: PlantRegMap (part 2 of 2)
Method: promoter scan with the factor's binding motif, no further support

Genes with the motif in their promoter, continued:
HL.SW.v1.0.G046698, HL.SW.v1.0.G025150, HL.SW.v1.0.G001060, HL.SW.v1.0.G009270, HL.SW.v1.0.G020510, HL.SW.v1.0.G013599, HL.SW.v1.0.G026324, HL.SW.v1.0.G010516, HL.SW.v1.0.G026756, HL.SW.v1.0.G016522, HL.SW.v1.0.G016534, HL.SW.v1.0.G030172, HL.SW.v1.0.G010663, HL.SW.v1.0.G024076, HL.SW.v1.0.G032649, HL.SW.v1.0.G015402, HL.SW.v1.0.G012739, HL.SW.v1.0.G021132, HL.SW.v1.0.G020237, HL.SW.v1.0.G030245, HL.SW.v1.0.G010148, HL.SW.v1.0.G011770, HL.SW.v1.0.G041149, HL.SW.v1.0.G031990, HL.SW.v1.0.G029169,
HL.SW.v1.0.G001850, HL.SW.v1.0.G043700, HL.SW.v1.0.G021580, HL.SW.v1.0.G043922, HL.SW.v1.0.G037956, HL.SW.v1.0.G029212, HL.SW.v1.0.G004674, HL.SW.v1.0.G030914, HL.SW.v1.0.G001289, HL.SW.v1.0.G010962, HL.SW.v1.0.G035656, HL.SW.v1.0.G029421, HL.SW.v1.0.G020423, HL.SW.v1.0.G013669, HL.SW.v1.0.G018952, HL.SW.v1.0.G020949, HL.SW.v1.0.G016454, HL.SW.v1.0.G002448, HL.SW.v1.0.G014528, HL.SW.v1.0.G035629, HL.SW.v1.0.G005229, HL.SW.v1.0.G009608, HL.SW.v1.0.G038018, HL.SW.v1.0.G020131, HL.SW.v1.0.G024329,
HL.SW.v1.0.G024716, HL.SW.v1.0.G041642, HL.SW.v1.0.G044890, HL.SW.v1.0.G037794, HL.SW.v1.0.G008888, HL.SW.v1.0.G001865, HL.SW.v1.0.G016157, HL.SW.v1.0.G027365, HL.SW.v1.0.G029366, HL.SW.v1.0.G021298, HL.SW.v1.0.G007123, HL.SW.v1.0.G018034, HL.SW.v1.0.G016057, HL.SW.v1.0.G042756, HL.SW.v1.0.G000787, HL.SW.v1.0.G039774, HL.SW.v1.0.G036823, HL.SW.v1.0.G001288, HL.SW.v1.0.G020345, HL.SW.v1.0.G029114, HL.SW.v1.0.G020312, HL.SW.v1.0.G013212, HL.SW.v1.0.G021677, HL.SW.v1.0.G031925, HL.SW.v1.0.G025883,
HL.SW.v1.0.G023982, HL.SW.v1.0.G009165, HL.SW.v1.0.G021176, HL.SW.v1.0.G030561, HL.SW.v1.0.G044229, HL.SW.v1.0.G035381, HL.SW.v1.0.G044558, HL.SW.v1.0.G006128, HL.SW.v1.0.G003406, HL.SW.v1.0.G010301, HL.SW.v1.0.G031042, HL.SW.v1.0.G006159, HL.SW.v1.0.G012678, HL.SW.v1.0.G032093, HL.SW.v1.0.G042800, HL.SW.v1.0.G020991, HL.SW.v1.0.G014035, HL.SW.v1.0.G045706, HL.SW.v1.0.G039427, HL.SW.v1.0.G006856, HL.SW.v1.0.G024485, HL.SW.v1.0.G012421, HL.SW.v1.0.G033865, HL.SW.v1.0.G032767, HL.SW.v1.0.G010065,
HL.SW.v1.0.G026977, HL.SW.v1.0.G034599, HL.SW.v1.0.G001226, HL.SW.v1.0.G006268, HL.SW.v1.0.G016413, HL.SW.v1.0.G002943, HL.SW.v1.0.G014257, HL.SW.v1.0.G020899, HL.SW.v1.0.G004328, HL.SW.v1.0.G016882, HL.SW.v1.0.G016128, HL.SW.v1.0.G027076, HL.SW.v1.0.G029394, HL.SW.v1.0.G032221, HL.SW.v1.0.G008487, HL.SW.v1.0.G037246, HL.SW.v1.0.G009249, HL.SW.v1.0.G039680, HL.SW.v1.0.G013066, HL.SW.v1.0.G035699, HL.SW.v1.0.G011501, HL.SW.v1.0.G032163, HL.SW.v1.0.G042485, HL.SW.v1.0.G018562, HL.SW.v1.0.G012218,
HL.SW.v1.0.G033128, HL.SW.v1.0.G023895, HL.SW.v1.0.G002965, HL.SW.v1.0.G010328, HL.SW.v1.0.G034317, HL.SW.v1.0.G041026, HL.SW.v1.0.G040225, HL.SW.v1.0.G032968, HL.SW.v1.0.G045248, HL.SW.v1.0.G001862, HL.SW.v1.0.G003471, HL.SW.v1.0.G021652, HL.SW.v1.0.G031716, HL.SW.v1.0.G011524, HL.SW.v1.0.G015772, HL.SW.v1.0.G046587, HL.SW.v1.0.G003200, HL.SW.v1.0.G040946, HL.SW.v1.0.G024260, HL.SW.v1.0.G010097, HL.SW.v1.0.G039399, HL.SW.v1.0.G031619, HL.SW.v1.0.G017226, HL.SW.v1.0.G012213, HL.SW.v1.0.G003749,
HL.SW.v1.0.G015277, HL.SW.v1.0.G038702, HL.SW.v1.0.G040158, HL.SW.v1.0.G033411, HL.SW.v1.0.G014868, HL.SW.v1.0.G006997, HL.SW.v1.0.G010720, HL.SW.v1.0.G033969, HL.SW.v1.0.G010110, HL.SW.v1.0.G011758, HL.SW.v1.0.G003396, HL.SW.v1.0.G004124, HL.SW.v1.0.G013233, HL.SW.v1.0.G034009, HL.SW.v1.0.G045506, HL.SW.v1.0.G007448, HL.SW.v1.0.G014256, HL.SW.v1.0.G016848, HL.SW.v1.0.G035095, HL.SW.v1.0.G029419, HL.SW.v1.0.G002187, HL.SW.v1.0.G012010, HL.SW.v1.0.G013192, HL.SW.v1.0.G042192, HL.SW.v1.0.G023674,
HL.SW.v1.0.G027233, HL.SW.v1.0.G031568, HL.SW.v1.0.G044115, HL.SW.v1.0.G040189, HL.SW.v1.0.G043304, HL.SW.v1.0.G032257, HL.SW.v1.0.G009719, HL.SW.v1.0.G029776, HL.SW.v1.0.G010726, HL.SW.v1.0.G046496, HL.SW.v1.0.G017355, HL.SW.v1.0.G006816, HL.SW.v1.0.G041473, HL.SW.v1.0.G032135, HL.SW.v1.0.G010952, HL.SW.v1.0.G041410, HL.SW.v1.0.G010640, HL.SW.v1.0.G001952, HL.SW.v1.0.G005613, HL.SW.v1.0.G022376, HL.SW.v1.0.G043931, HL.SW.v1.0.G031378, HL.SW.v1.0.G013645, HL.SW.v1.0.G007321, HL.SW.v1.0.G030820,
HL.SW.v1.0.G042615, HL.SW.v1.0.G003584, HL.SW.v1.0.G044046, HL.SW.v1.0.G028672, HL.SW.v1.0.G026261, HL.SW.v1.0.G046537, HL.SW.v1.0.G021066, HL.SW.v1.0.G012902, HL.SW.v1.0.G010523, HL.SW.v1.0.G005820, HL.SW.v1.0.G035721, HL.SW.v1.0.G025420, HL.SW.v1.0.G028827, HL.SW.v1.0.G038534, HL.SW.v1.0.G019665, HL.SW.v1.0.G009872, HL.SW.v1.0.G002708, HL.SW.v1.0.G024829, HL.SW.v1.0.G014900, HL.SW.v1.0.G002647, HL.SW.v1.0.G007434, HL.SW.v1.0.G010992, HL.SW.v1.0.G001595, HL.SW.v1.0.G022948, HL.SW.v1.0.G040367,
HL.SW.v1.0.G042028, HL.SW.v1.0.G034995, HL.SW.v1.0.G042320, HL.SW.v1.0.G027804, HL.SW.v1.0.G028692, HL.SW.v1.0.G010485, HL.SW.v1.0.G011906, HL.SW.v1.0.G026990, HL.SW.v1.0.G036576, HL.SW.v1.0.G021691, HL.SW.v1.0.G027754, HL.SW.v1.0.G036289, HL.SW.v1.0.G041420, HL.SW.v1.0.G032753, HL.SW.v1.0.G035526, HL.SW.v1.0.G000979, HL.SW.v1.0.G009784, HL.SW.v1.0.G045856, HL.SW.v1.0.G035300, HL.SW.v1.0.G001357, HL.SW.v1.0.G009078, HL.SW.v1.0.G025292, HL.SW.v1.0.G038183, HL.SW.v1.0.G009147, HL.SW.v1.0.G040593,
HL.SW.v1.0.G004203, HL.SW.v1.0.G006826, HL.SW.v1.0.G032718, HL.SW.v1.0.G045059, HL.SW.v1.0.G034572, HL.SW.v1.0.G012424, HL.SW.v1.0.G029127, HL.SW.v1.0.G037835, HL.SW.v1.0.G023305, HL.SW.v1.0.G021683, HL.SW.v1.0.G038374, HL.SW.v1.0.G004422, HL.SW.v1.0.G020386, HL.SW.v1.0.G042081, HL.SW.v1.0.G006448, HL.SW.v1.0.G025379, HL.SW.v1.0.G011546, HL.SW.v1.0.G026835, HL.SW.v1.0.G043872, HL.SW.v1.0.G022113, HL.SW.v1.0.G041932, HL.SW.v1.0.G016162, HL.SW.v1.0.G045573, HL.SW.v1.0.G033701, HL.SW.v1.0.G013867,
HL.SW.v1.0.G025177, HL.SW.v1.0.G007715, HL.SW.v1.0.G042501, HL.SW.v1.0.G008261, HL.SW.v1.0.G015154, HL.SW.v1.0.G006793, HL.SW.v1.0.G031450, HL.SW.v1.0.G038717, HL.SW.v1.0.G041770, HL.SW.v1.0.G028233, HL.SW.v1.0.G011317, HL.SW.v1.0.G031685, HL.SW.v1.0.G007068, HL.SW.v1.0.G001659, HL.SW.v1.0.G001665, HL.SW.v1.0.G012318, HL.SW.v1.0.G005621, HL.SW.v1.0.G044415, HL.SW.v1.0.G037882, HL.SW.v1.0.G017170, HL.SW.v1.0.G008692, HL.SW.v1.0.G036514, HL.SW.v1.0.G037931, HL.SW.v1.0.G031694, HL.SW.v1.0.G046507,
HL.SW.v1.0.G033076, HL.SW.v1.0.G011074, HL.SW.v1.0.G017782, HL.SW.v1.0.G004576, HL.SW.v1.0.G014253, HL.SW.v1.0.G031621, HL.SW.v1.0.G028575, HL.SW.v1.0.G033823, HL.SW.v1.0.G024059, HL.SW.v1.0.G020364, HL.SW.v1.0.G000092, HL.SW.v1.0.G013162, HL.SW.v1.0.G024135, HL.SW.v1.0.G033993, HL.SW.v1.0.G025165, HL.SW.v1.0.G014135, HL.SW.v1.0.G000745, HL.SW.v1.0.G030653, HL.SW.v1.0.G011839, HL.SW.v1.0.G008112, HL.SW.v1.0.G000509, HL.SW.v1.0.G022384, HL.SW.v1.0.G016974, HL.SW.v1.0.G015971, HL.SW.v1.0.G010835,
HL.SW.v1.0.G007181, HL.SW.v1.0.G001189, HL.SW.v1.0.G041630, HL.SW.v1.0.G010128, HL.SW.v1.0.G001231, HL.SW.v1.0.G004872, HL.SW.v1.0.G005055, HL.SW.v1.0.G024936, HL.SW.v1.0.G045996, HL.SW.v1.0.G037678, HL.SW.v1.0.G016615, HL.SW.v1.0.G018902, HL.SW.v1.0.G034163, HL.SW.v1.0.G011721, HL.SW.v1.0.G018065, HL.SW.v1.0.G040870, HL.SW.v1.0.G042103, HL.SW.v1.0.G010978, HL.SW.v1.0.G019779, HL.SW.v1.0.G003881, HL.SW.v1.0.G009565, HL.SW.v1.0.G010778, HL.SW.v1.0.G004181, HL.SW.v1.0.G038920, HL.SW.v1.0.G002928,
HL.SW.v1.0.G009681, HL.SW.v1.0.G017357, HL.SW.v1.0.G036663, HL.SW.v1.0.G003168, HL.SW.v1.0.G007683, HL.SW.v1.0.G041034, HL.SW.v1.0.G025068, HL.SW.v1.0.G033431, HL.SW.v1.0.G045016, HL.SW.v1.0.G015838, HL.SW.v1.0.G033840, HL.SW.v1.0.G031920, HL.SW.v1.0.G016448, HL.SW.v1.0.G003983, HL.SW.v1.0.G031540, HL.SW.v1.0.G015312, HL.SW.v1.0.G019929, HL.SW.v1.0.G001150, HL.SW.v1.0.G020286, HL.SW.v1.0.G042785, HL.SW.v1.0.G019394, HL.SW.v1.0.G022854, HL.SW.v1.0.G010819, HL.SW.v1.0.G009498, HL.SW.v1.0.G027184,
HL.SW.v1.0.G009900, HL.SW.v1.0.G045460, HL.SW.v1.0.G042707, HL.SW.v1.0.G023412, HL.SW.v1.0.G007471, HL.SW.v1.0.G025251, HL.SW.v1.0.G000740, HL.SW.v1.0.G041340, HL.SW.v1.0.G003763, HL.SW.v1.0.G010311, HL.SW.v1.0.G031105, HL.SW.v1.0.G018937, HL.SW.v1.0.G016932, HL.SW.v1.0.G006947, HL.SW.v1.0.G012452, HL.SW.v1.0.G015721, HL.SW.v1.0.G034299, HL.SW.v1.0.G019504, HL.SW.v1.0.G007206, HL.SW.v1.0.G038424, HL.SW.v1.0.G018272, HL.SW.v1.0.G046433, HL.SW.v1.0.G023913, HL.SW.v1.0.G010537, HL.SW.v1.0.G005303,
HL.SW.v1.0.G012728, HL.SW.v1.0.G001560, HL.SW.v1.0.G007811, HL.SW.v1.0.G042521, HL.SW.v1.0.G028957, HL.SW.v1.0.G035382, HL.SW.v1.0.G004979, HL.SW.v1.0.G036439, HL.SW.v1.0.G043053, HL.SW.v1.0.G004355, HL.SW.v1.0.G041373, HL.SW.v1.0.G011173, HL.SW.v1.0.G031114, HL.SW.v1.0.G032190, HL.SW.v1.0.G015534, HL.SW.v1.0.G046591, HL.SW.v1.0.G002120, HL.SW.v1.0.G033008, HL.SW.v1.0.G001923, HL.SW.v1.0.G005643, HL.SW.v1.0.G005959, HL.SW.v1.0.G036761, HL.SW.v1.0.G043336, HL.SW.v1.0.G023583, HL.SW.v1.0.G019321,
HL.SW.v1.0.G005748, HL.SW.v1.0.G031896, HL.SW.v1.0.G017420, HL.SW.v1.0.G015720, HL.SW.v1.0.G044995, HL.SW.v1.0.G021659, HL.SW.v1.0.G003768, HL.SW.v1.0.G026506, HL.SW.v1.0.G033226, HL.SW.v1.0.G012297, HL.SW.v1.0.G031253, HL.SW.v1.0.G002165, HL.SW.v1.0.G021435, HL.SW.v1.0.G017816, HL.SW.v1.0.G044167, HL.SW.v1.0.G001236, HL.SW.v1.0.G036693, HL.SW.v1.0.G018133, HL.SW.v1.0.G029834, HL.SW.v1.0.G037414, HL.SW.v1.0.G002262, HL.SW.v1.0.G007871, HL.SW.v1.0.G011222, HL.SW.v1.0.G009834, HL.SW.v1.0.G023521,
HL.SW.v1.0.G000136, HL.SW.v1.0.G020770, HL.SW.v1.0.G008075, HL.SW.v1.0.G023432, HL.SW.v1.0.G029944, HL.SW.v1.0.G006700, HL.SW.v1.0.G046072, HL.SW.v1.0.G021572, HL.SW.v1.0.G006082, HL.SW.v1.0.G029614, HL.SW.v1.0.G026645, HL.SW.v1.0.G043785, HL.SW.v1.0.G026895, HL.SW.v1.0.G045288, HL.SW.v1.0.G007542, HL.SW.v1.0.G036600, HL.SW.v1.0.G034981, HL.SW.v1.0.G012656, HL.SW.v1.0.G038679, HL.SW.v1.0.G015830, HL.SW.v1.0.G012795, HL.SW.v1.0.G029925, HL.SW.v1.0.G040669, HL.SW.v1.0.G028447, HL.SW.v1.0.G044218,
HL.SW.v1.0.G009372, HL.SW.v1.0.G005241, HL.SW.v1.0.G021051, HL.SW.v1.0.G001405, HL.SW.v1.0.G016545, HL.SW.v1.0.G000529, HL.SW.v1.0.G042399, HL.SW.v1.0.G012785, HL.SW.v1.0.G038614, HL.SW.v1.0.G028741, HL.SW.v1.0.G002428, HL.SW.v1.0.G040518, HL.SW.v1.0.G022622, HL.SW.v1.0.G036800, HL.SW.v1.0.G041920, HL.SW.v1.0.G045740, HL.SW.v1.0.G034173, HL.SW.v1.0.G001392, HL.SW.v1.0.G014598, HL.SW.v1.0.G026075, HL.SW.v1.0.G009212, HL.SW.v1.0.G007638, HL.SW.v1.0.G032850, HL.SW.v1.0.G033708, HL.SW.v1.0.G032063,
HL.SW.v1.0.G037051, HL.SW.v1.0.G043888, HL.SW.v1.0.G038939, HL.SW.v1.0.G003969, HL.SW.v1.0.G015235, HL.SW.v1.0.G038649, HL.SW.v1.0.G027893, HL.SW.v1.0.G013234, HL.SW.v1.0.G037706, HL.SW.v1.0.G021206, HL.SW.v1.0.G045787, HL.SW.v1.0.G041224, HL.SW.v1.0.G002768, HL.SW.v1.0.G030785, HL.SW.v1.0.G043743, HL.SW.v1.0.G041425, HL.SW.v1.0.G041990, HL.SW.v1.0.G022651, HL.SW.v1.0.G013130, HL.SW.v1.0.G000755, HL.SW.v1.0.G019811, HL.SW.v1.0.G000587, HL.SW.v1.0.G042264, HL.SW.v1.0.G029020, HL.SW.v1.0.G031158,
HL.SW.v1.0.G022328, HL.SW.v1.0.G032982, HL.SW.v1.0.G028662, HL.SW.v1.0.G003697, HL.SW.v1.0.G012039, HL.SW.v1.0.G044468, HL.SW.v1.0.G036271, HL.SW.v1.0.G004262, HL.SW.v1.0.G041025, HL.SW.v1.0.G003063, HL.SW.v1.0.G022753, HL.SW.v1.0.G017417, HL.SW.v1.0.G008896, HL.SW.v1.0.G004287, HL.SW.v1.0.G026800, HL.SW.v1.0.G035664, HL.SW.v1.0.G024147, HL.SW.v1.0.G013374, HL.SW.v1.0.G045781, HL.SW.v1.0.G007607, HL.SW.v1.0.G017563, HL.SW.v1.0.G030461, HL.SW.v1.0.G020381, HL.SW.v1.0.G008892, HL.SW.v1.0.G035529,
HL.SW.v1.0.G040055, HL.SW.v1.0.G033386, HL.SW.v1.0.G015155, HL.SW.v1.0.G027450, HL.SW.v1.0.G044645, HL.SW.v1.0.G027609, HL.SW.v1.0.G018055, HL.SW.v1.0.G038130, HL.SW.v1.0.G020988, HL.SW.v1.0.G016445, HL.SW.v1.0.G028952, HL.SW.v1.0.G045342, HL.SW.v1.0.G011871, HL.SW.v1.0.G017739, HL.SW.v1.0.G007285, HL.SW.v1.0.G028235, HL.SW.v1.0.G000360, HL.SW.v1.0.G031330, HL.SW.v1.0.G018054, HL.SW.v1.0.G013626, HL.SW.v1.0.G028458, HL.SW.v1.0.G033462, HL.SW.v1.0.G040184, HL.SW.v1.0.G034940, HL.SW.v1.0.G044735,
HL.SW.v1.0.G045268, HL.SW.v1.0.G025904, HL.SW.v1.0.G039285, HL.SW.v1.0.G011271, HL.SW.v1.0.G017792, HL.SW.v1.0.G037432, HL.SW.v1.0.G030583, HL.SW.v1.0.G032248, HL.SW.v1.0.G019785, HL.SW.v1.0.G036517, HL.SW.v1.0.G044739, HL.SW.v1.0.G022716, HL.SW.v1.0.G022433, HL.SW.v1.0.G007918, HL.SW.v1.0.G044123, HL.SW.v1.0.G008561, HL.SW.v1.0.G024774, HL.SW.v1.0.G002998, HL.SW.v1.0.G037053, HL.SW.v1.0.G013148, HL.SW.v1.0.G041797, HL.SW.v1.0.G014142, HL.SW.v1.0.G038095, HL.SW.v1.0.G009132, HL.SW.v1.0.G040439,
HL.SW.v1.0.G020389, HL.SW.v1.0.G001004, HL.SW.v1.0.G036312, HL.SW.v1.0.G038213, HL.SW.v1.0.G023484, HL.SW.v1.0.G041323, HL.SW.v1.0.G029230, HL.SW.v1.0.G013650, HL.SW.v1.0.G025090, HL.SW.v1.0.G018930, HL.SW.v1.0.G007994, HL.SW.v1.0.G013337, HL.SW.v1.0.G005492, HL.SW.v1.0.G013300, HL.SW.v1.0.G001797, HL.SW.v1.0.G045641, HL.SW.v1.0.G015019, HL.SW.v1.0.G021073, HL.SW.v1.0.G011720, HL.SW.v1.0.G041222, HL.SW.v1.0.G026931, HL.SW.v1.0.G023139, HL.SW.v1.0.G030082, HL.SW.v1.0.G027274, HL.SW.v1.0.G016449,
HL.SW.v1.0.G037920, HL.SW.v1.0.G009714, HL.SW.v1.0.G034128, HL.SW.v1.0.G011774, HL.SW.v1.0.G021839, HL.SW.v1.0.G015660, HL.SW.v1.0.G040538, HL.SW.v1.0.G041749, HL.SW.v1.0.G014472, HL.SW.v1.0.G012789, HL.SW.v1.0.G024198, HL.SW.v1.0.G023831, HL.SW.v1.0.G017383, HL.SW.v1.0.G027857, HL.SW.v1.0.G045557, HL.SW.v1.0.G042117, HL.SW.v1.0.G034016, HL.SW.v1.0.G017751, HL.SW.v1.0.G027801, HL.SW.v1.0.G032192, HL.SW.v1.0.G008697, HL.SW.v1.0.G035456, HL.SW.v1.0.G008875, HL.SW.v1.0.G023740, HL.SW.v1.0.G029947,
HL.SW.v1.0.G014776, HL.SW.v1.0.G007574, HL.SW.v1.0.G007540, HL.SW.v1.0.G028360, HL.SW.v1.0.G045885, HL.SW.v1.0.G032491, HL.SW.v1.0.G002956, HL.SW.v1.0.G022861, HL.SW.v1.0.G023331, HL.SW.v1.0.G012224, HL.SW.v1.0.G041135, HL.SW.v1.0.G023554, HL.SW.v1.0.G019215, HL.SW.v1.0.G040763, HL.SW.v1.0.G009048, HL.SW.v1.0.G032251, HL.SW.v1.0.G005136, HL.SW.v1.0.G005315, HL.SW.v1.0.G018488, HL.SW.v1.0.G042152, HL.SW.v1.0.G025131, HL.SW.v1.0.G032684, HL.SW.v1.0.G016231, HL.SW.v1.0.G035651, HL.SW.v1.0.G012964,
HL.SW.v1.0.G039428, HL.SW.v1.0.G007716, HL.SW.v1.0.G026476, HL.SW.v1.0.G004562, HL.SW.v1.0.G014658, HL.SW.v1.0.G013260, HL.SW.v1.0.G032926, HL.SW.v1.0.G030849, HL.SW.v1.0.G011909, HL.SW.v1.0.G017923, HL.SW.v1.0.G045649, HL.SW.v1.0.G024102, HL.SW.v1.0.G017437, HL.SW.v1.0.G012965, HL.SW.v1.0.G013697, HL.SW.v1.0.G010177, HL.SW.v1.0.G040488, HL.SW.v1.0.G043275, HL.SW.v1.0.G037865, HL.SW.v1.0.G014864, HL.SW.v1.0.G038618, HL.SW.v1.0.G043831, HL.SW.v1.0.G024191, HL.SW.v1.0.G011874, HL.SW.v1.0.G039401,
HL.SW.v1.0.G004761, HL.SW.v1.0.G039080, HL.SW.v1.0.G037108, HL.SW.v1.0.G040830, HL.SW.v1.0.G043765, HL.SW.v1.0.G024253, HL.SW.v1.0.G028524, HL.SW.v1.0.G024516, HL.SW.v1.0.G030434, HL.SW.v1.0.G003391, HL.SW.v1.0.G028255, HL.SW.v1.0.G000686, HL.SW.v1.0.G021647, HL.SW.v1.0.G004192, HL.SW.v1.0.G025483, HL.SW.v1.0.G014802, HL.SW.v1.0.G004953, HL.SW.v1.0.G034771, HL.SW.v1.0.G004813, HL.SW.v1.0.G041196, HL.SW.v1.0.G021964, HL.SW.v1.0.G032477, HL.SW.v1.0.G001839, HL.SW.v1.0.G002594, HL.SW.v1.0.G041948,
HL.SW.v1.0.G041827, HL.SW.v1.0.G035061, HL.SW.v1.0.G031287, HL.SW.v1.0.G028113, HL.SW.v1.0.G031212, HL.SW.v1.0.G000454, HL.SW.v1.0.G037515, HL.SW.v1.0.G022392, HL.SW.v1.0.G008000, HL.SW.v1.0.G018160, HL.SW.v1.0.G038777, HL.SW.v1.0.G032323, HL.SW.v1.0.G031854, HL.SW.v1.0.G046275, HL.SW.v1.0.G026608, HL.SW.v1.0.G042823, HL.SW.v1.0.G014260, HL.SW.v1.0.G014191, HL.SW.v1.0.G002847, HL.SW.v1.0.G028566, HL.SW.v1.0.G039964, HL.SW.v1.0.G000559, HL.SW.v1.0.G035790, HL.SW.v1.0.G015287, HL.SW.v1.0.G022515,
HL.SW.v1.0.G028241, HL.SW.v1.0.G011293, HL.SW.v1.0.G035926, HL.SW.v1.0.G037681, HL.SW.v1.0.G029635, HL.SW.v1.0.G032471, HL.SW.v1.0.G008299, HL.SW.v1.0.G011474, HL.SW.v1.0.G009626, HL.SW.v1.0.G032963, HL.SW.v1.0.G026470, HL.SW.v1.0.G018356, HL.SW.v1.0.G023279, HL.SW.v1.0.G000628, HL.SW.v1.0.G036286, HL.SW.v1.0.G039044, HL.SW.v1.0.G014689, HL.SW.v1.0.G009053, HL.SW.v1.0.G012605, HL.SW.v1.0.G030605, HL.SW.v1.0.G017877, HL.SW.v1.0.G017393, HL.SW.v1.0.G003785, HL.SW.v1.0.G034665, HL.SW.v1.0.G027762,
HL.SW.v1.0.G007420, HL.SW.v1.0.G007183, HL.SW.v1.0.G024728, HL.SW.v1.0.G023332, HL.SW.v1.0.G008271

Regulon: HL.SW.v1.0.G039131 targets
